Lipoprotein biosynthesis (diacylglyceryl transfer) in Acetobacter nitrogenifigens DSM 23921 = NBRC 105050

Class: Protein modification. Proteins placed by automatic annotation (unreviewed entries).

Member: phosphatidylglycerol--prolipoprotein diacylglyceryl transferase (EC 2.5.1.145). Genes: lgt (ANI02nite_19240, A0A511XAR2)
  L-cysteinyl-[prolipoprotein] + a 1,2-diacyl-sn-glycero-3-phospho-(1'-sn-glycerol) = an S-1,2-diacyl-sn-glyceryl-L-cysteinyl-[prolipoprotein] + sn-glycerol 1-phosphate + H(+) [RHEA:56712]
